Inositol phosphate metabolism - Rhodothermaceae bacterium RA
KEGG pathway rbar00562
Organism: Rhodothermaceae bacterium RA (Prokaryotes > Bacteria > Rhodothermota > unclassified Rhodothermaceae)
Genes are placed on KEGG's reference pathway by orthology. The organism may not use every step.
Class: Metabolism > Carbohydrate metabolism

Reactions
1D-myo-Inositol 3-phosphate => myo-Inositol. 1D-myo-Inositol 3-phosphate + H2O <=> myo-Inositol + Orthophosphate (R01187, EC 3.1.3.25). Catalysed by myo-inositol-1(or 4)-monophosphatase: AWN76_007125.
Inositol 1-phosphate => myo-Inositol. Inositol 1-phosphate + H2O <=> myo-Inositol + Orthophosphate (R01185, EC 3.1.3.25). Catalysed by myo-inositol-1(or 4)-monophosphatase: AWN76_007125.
myo-Inositol <=> 2,4,6/3,5-Pentahydroxycyclohexanone. myo-Inositol + NAD+ <=> 2,4,6/3,5-Pentahydroxycyclohexanone + NADH + H+ (R01183, EC 1.1.1.18). Catalysed by myo-inositol 2-dehydrogenase / D-chiro-inositol 1-dehydrogenase: AWN76_003090.
Glycerone phosphate => D-Glyceraldehyde 3-phosphate. D-Glyceraldehyde 3-phosphate <=> Glycerone phosphate (R01015, EC 5.3.1.1). Catalysed by triosephosphate isomerase (TIM): AWN76_000290.
myo-Inositol => D-Glucuronate. myo-Inositol + Oxygen <=> D-Glucuronate + H2O (R01184, EC 1.13.99.1). Catalysed by inositol oxygenase: AWN76_013065.
myo-Inositol 4-phosphate => myo-Inositol. myo-Inositol 4-phosphate + H2O <=> myo-Inositol + Orthophosphate (R01186, EC 3.1.3.25). Catalysed by myo-inositol-1(or 4)-monophosphatase: AWN76_007125.
1D-chiro-Inositol <=> 1-Keto-D-chiro-inositol. 1D-chiro-Inositol + NAD+ <=> 1-Keto-D-chiro-inositol + NADH + H+ (R09951, EC 1.1.1.369). Catalysed by myo-inositol 2-dehydrogenase / D-chiro-inositol 1-dehydrogenase: AWN76_003090.
